Thiamine diphosphate biosynthesis in Thalassotalea litorea

Class: Cofactor biosynthesis. Proteins placed by automatic annotation (unreviewed entries).

Sub-pathway: thiamine diphosphate from thiamine phosphate
Step 1 of 1: thiamine-phosphate kinase (EC 2.7.4.16). Genes: thiL (FE810_01720, A0A5R9IQY6)
  thiamine phosphate + ATP = thiamine diphosphate + ADP [RHEA:15913]

Not placed at a step:
Member: tRNA uracil 4-sulfurtransferase (EC 2.8.1.4). Genes: thiI (FE810_14120, A0A5R9IK00)
  [ThiI sulfur-carrier protein]-S-sulfanyl-L-cysteine + a uridine in tRNA + 2 reduced [2Fe-2S]-[ferredoxin] + ATP + H(+) = [ThiI sulfur-carrier protein]-L-cysteine + a 4-thiouridine in tRNA + 2 oxidized [2Fe-2S]-[ferredoxin] + AMP + diphosphate [RHEA:24176]
  [ThiS sulfur-carrier protein]-C-terminal Gly-Gly-AMP + S-sulfanyl-L-cysteinyl-[cysteine desulfurase] + AH2 = [ThiS sulfur-carrier protein]-C-terminal-Gly-aminoethanethioate + L-cysteinyl-[cysteine desulfurase] + A + AMP + 2 H(+) [RHEA:43340]
